# Lipid metabolism > phytosterol metabolism > phytosterol esterification

Organism: Arabidopsis thaliana
Source: MapMan bin assignment (MapMan store resource 532)

Lipid metabolism > phytosterol metabolism > phytosterol esterification > phospholipid:sterol acyltransferase (1):
- PSAT1 (phospholipid sterol acyl transferase 1)

Lipid metabolism > phytosterol metabolism > phytosterol esterification > acyl-CoA:cholesterol acyltransferase (12):
- AT1G34500 (MBOAT (membrane bound O-acyl transferase) family protein)
- AT1G34490 (MBOAT (membrane bound O-acyl transferase) family protein)
- AT5G55330 (MBOAT (membrane bound O-acyl transferase) family protein)
- ASAT1 (acyl-CoA sterol acyl transferase 1)
- AT1G34520 (MBOAT (membrane bound O-acyl transferase) family protein)
- AT5G55380 (MBOAT (membrane bound O-acyl transferase) family protein)
- AT5G55350 (MBOAT (membrane bound O-acyl transferase) family protein)
- AT5G55320 (MBOAT (membrane bound O-acyl transferase) family protein)
- AT5G55360 (MBOAT (membrane bound O-acyl transferase) family protein)
- AT5G55340 (MBOAT (membrane bound O-acyl transferase) family protein)
- AT5G55370 (MBOAT (membrane bound O-acyl transferase) family protein)
- AT5G51420 (long-chain-alcohol O-fatty-acyltransferase family protein / wax synthase family protein)

Identifier: 5.5.4
Parent bin: Lipid metabolism > phytosterol metabolism
Child terms with annotated genes: Lipid metabolism > phytosterol metabolism > phytosterol esterification > phospholipid:sterol acyltransferase (1); Lipid metabolism > phytosterol metabolism > phytosterol esterification > acyl-CoA:cholesterol acyltransferase (12)
